Pyridoxine 5'-phosphate biosynthesis in Brucella oryzae

Class: Cofactor biosynthesis. Proteins placed by automatic annotation (unreviewed entries).

Sub-pathway: pyridoxine 5'-phosphate from D-erythrose 4-phosphate
Step 4 of 5: 4-hydroxythreonine-4-phosphate dehydrogenase (EC 1.1.1.262). Genes: pdxA (C3731_00210, A0A2S7J5W1)
  4-(phosphooxy)-L-threonine + NAD(+) = 3-amino-2-oxopropyl phosphate + CO2 + NADH [RHEA:32275]
Step 5 of 5: pyridoxine 5'-phosphate synthase (EC 2.6.99.2). Genes: pdxJ (C3731_12175, A0A2S7IZD8)
  3-amino-2-oxopropyl phosphate + 1-deoxy-D-xylulose 5-phosphate = pyridoxine 5'-phosphate + phosphate + 2 H2O + H(+) [RHEA:15265]
